EMBL GEMs Pseudomonas syringae pv syringae B728a: Glycolysis / Gluconeogenesis
Organism: Pseudomonas syringae pv syringae B728a
21 reactions and 31 genes.
The model file names no subsystems; reactions are grouped by the subsystem or pathway that their identifiers have in BiGG, VMH, KEGG or MetaCyc, so a group may be only a fragment of its pathway.

1. Alcohol dehydrogenase (ethanol, NADP), EC 1.1.1.1, 1.1.1.184, 1.1.1.2
   Ethanol + Nicotinamide adenine dinucleotide phosphate <=> Acetaldehyde + H+ + Nicotinamide adenine dinucleotide phosphate - reduced  (cytosol)
   Genes: YP_235073.1 or YP_235508.1 or YP_236597.1

2. Enolase, EC 4.2.1.11
   D-Glycerate 2-phosphate <=> H2O + Phosphoenolpyruvate  (cytosol)
   Genes: YP_234452.1 or YP_234570.1

3. Pyruvate kinase, EC 2.7.1.40
   ADP + H+ + Phosphoenolpyruvate => ATP + Pyruvate  (cytosol)
   Genes: YP_233530.1 or YP_237097.1

4. Pyruvate dehydrogenase, EC 2.3.1.12
   Coenzyme A + Nicotinamide adenine dinucleotide + Pyruvate => Acetyl-CoA + CO2 + Nicotinamide adenine dinucleotide - reduced  (cytosol)
   Genes: YP_233625.1 and YP_233626.1 and YP_235092.1

5. Phosphoenolpyruvate synthase, EC 2.7.9.2
   ATP + H2O + Pyruvate => AMP + 2 H+ + Phosphoenolpyruvate + Phosphate  (cytosol)
   Genes: YP_235171.1 or YP_235634.1

6. Fructose-bisphosphate aldolase, EC 4.1.2.13
   D-Fructose 1,6-bisphosphate <=> Dihydroxyacetone phosphate + Glyceraldehyde 3-phosphate  (cytosol)
   Genes: YP_237852.1

7. Triose-phosphate isomerase, EC 5.3.1.1
   Dihydroxyacetone phosphate <=> Glyceraldehyde 3-phosphate  (cytosol)
   Genes: YP_237252.1 or YP_238052.1

8. Fructose 6-phosphate aldolase, EC 4.1.2
   D-Fructose 6-phosphate <=> Dihydroxyacetone + Glyceraldehyde 3-phosphate  (cytosol)

9. Glyceraldehyde-3-phosphate dehydrogenase, EC 1.2.1.59
   Glyceraldehyde 3-phosphate + Nicotinamide adenine dinucleotide + Phosphate <=> 3-Phospho-D-glyceroyl phosphate + H+ + Nicotinamide adenine dinucleotide - reduced  (cytosol)
   Genes: YP_234200.1 or YP_234979.1

10. Phosphoglycerate kinase, EC 2.7.2.3
   3-Phospho-D-glycerate + ATP <=> 3-Phospho-D-glyceroyl phosphate + ADP  (cytosol)
   Genes: YP_237855.1

11. Fructose-bisphosphatase, EC 3.1.3.11
   D-Fructose 1,6-bisphosphate + H2O => D-Fructose 6-phosphate + Phosphate  (cytosol)
   Genes: YP_233480.1 or YP_237575.1

12. Glucose-6-phosphate isomerase, EC 5.3.1.9
   D-Glucose 6-phosphate <=> D-Fructose 6-phosphate  (cytosol)
   Genes: YP_233922.1

13. Glucose-1-phosphatase, EC 3.1.3.10
   D-Glucose 1-phosphate + H2O => D-Glucose + Phosphate  (periplasm)
   Genes: YP_237568.1

14. Hexokinase (D-glucose:ATP), EC 2.7.1.2
   ATP + D-Glucose => ADP + D-Glucose 6-phosphate + H+  (cytosol)
   Genes: YP_234202.1 or YP_237569.1

15. Phosphoglycerate mutase, EC 5.4.2.12
   D-Glycerate 2-phosphate <=> 3-Phospho-D-glycerate  (cytosol)
   Genes: YP_235748.1 or YP_237950.1

16. 1,4-alpha-glucan branching enzyme (glycogen -> bglycogen), EC 2.4.1.18
   Glycogen => Branching glycogen  (cytosol)
   Genes: YP_235568.1

17. Glycogen phosphorylase, EC 2.4.1.1
   Branching glycogen + Phosphate => D-Glucose 1-phosphate  (cytosol)
   Genes: YP_233482.1

18. Glucose-1-phosphate adenylyltransferase, EC 2.7.7.27
   ATP + D-Glucose 1-phosphate + H+ => ADPglucose + Diphosphate  (cytosol)

19. Glycogen synthase (ADPGlc), EC 2.4.1.21
   ADPglucose => ADP + Glycogen + H+  (cytosol)
   Genes: YP_233637.1 or YP_236064.1

20. Glycogen phosphorylase
   Glycogen + Phosphate => D-Glucose 1-phosphate  (cytosol)
   Genes: YP_233482.1 or YP_235568.1

21. Glycogen debranching enzyme (bglycogen -> glycogen), EC 2.4.1.18
   Branching glycogen => Glycogen  (cytosol)
   Genes: YP_236069.1